# Protein modification > phosphorylation > protein aspartate phosphatase superfamily > FCP phosphatase families > subcluster B phosphatase

Organism: Ceratophyllum demersum
Source: MapMan bin assignment (PLAZA 5.0)

Genes assigned to this bin (4):
- CDE02G4678
- CDE04G1969
- CDE05G1086
- CDE07G1347

Identifier: 18.4.26.1.1
Parent bin: Protein modification > phosphorylation > protein aspartate phosphatase superfamily > FCP phosphatase families
